AGORA2 Enterobacter cloacae ERR2221156: Valine, leucine, and isoleucine metabolism
Organism: Enterobacter cloacae ERR2221156
28 reactions and 27 genes.

- (R)-2,3-Dihydroxy-3-methylpentanoate + Nicotinamide adenine dinucleotide phosphate <-> (R)-3-Hydroxy-3-methyl-2-oxopentanoate + proton + Nicotinamide adenine dinucleotide phosphate - reduced in the cytosol. (R)-2,3-Dihydroxy-3-methylpentanoate:NADP+ oxidoreductase (EC 1.1.1.86), encoded by ERR2221156.contigs.RAST.CDS.509.
- (S)-2-Aceto-2-hydroxybutanoate <-> (R)-3-Hydroxy-3-methyl-2-oxopentanoate in the cytosol. (S)-2-Aceto-2-hydroxybutanoate isomerase (EC 1.1.1.86, 5.4.99.3), encoded by ERR2221156.contigs.RAST.CDS.509.
- 2 isobutyryl-CoA(4-) + O2 -> 2 2-Methylprop-2-enoyl-CoA + 2 Water in the cytosol. acyl-CoA dehydrogenase (Isobutiryl-CoA) (EC 1.3.8.1), encoded by ERR2221156.contigs.RAST.CDS.3162.
- (R)-2,3-Dihydroxy-3-methylbutanoate -> 3-methyl-2-oxobutanoate + Water in the cytosol. dihydroxy-acid dehydratase (2,3-dihydroxy-3-methylbutanoate) (EC 4.2.1.9), encoded by ERR2221156.contigs.RAST.CDS.512.
- 3-Carboxy-3-hydroxy-4-methylpentanoate + Coenzyme A + proton <-> 3-methyl-2-oxobutanoate + Acetyl-CoA + Water in the cytosol. 3-methyl-2-oxobutanoate synthase (EC 2.3.3.13, 4.1.3.12), encoded by ERR2221156.contigs.RAST.CDS.3307 or ERR2221156.contigs.RAST.CDS.3306 or ERR2221156.contigs.RAST.CDS.2271.
- 2-Oxoglutarate + L-valine <-> 3-methyl-2-oxobutanoate + L-glutamate in the cytosol. Valine Transaminase (EC 2.6.1.42, 2.6.1.6), encoded by ERR2221156.contigs.RAST.CDS.513.
- Pyruvate + L-valine <-> 3-methyl-2-oxobutanoate + L-alanine in the cytosol. Valine-pyruvate aminotransferase, reversible (EC 2.6.1.66), encoded by ERR2221156.contigs.RAST.CDS.484.
- 2-Oxoglutarate + L-isoleucine <-> 3-methyl-2-oxopentanoate + L-glutamate in the cytosol. Isoleucine Transaminase (EC 2.6.1.42), encoded by ERR2221156.contigs.RAST.CDS.513.
- 3-methyl-2-oxopentanoate + Coenzyme A + Nicotinamide adenine dinucleotide -> 2-methylbutanoyl-CoA(4-) + Carbon dioxide + Nicotinamide adenine dinucleotide - reduced in the cytosol. 2-oxoisovalerate dehydrogenase (acylating; 3-methyl-2-oxopentanoate) (EC 1.2.1.25), no gene assigned.
- 2 2-methylbutanoyl-CoA(4-) + O2 -> 2 2-methylcrotonoyl-CoA(4-) + 2 Water in the cytosol. (S)-2-methylbutanoyl-CoA:oxygen 2,3-oxidoreductase (EC 1.3.8.1), encoded by ERR2221156.contigs.RAST.CDS.3162.
- 2-Oxoglutarate + L-leucine <-> 4-methyl-2-oxopentanoate + L-glutamate in the cytosol. Leucine Transaminase (EC 2.6.1.42, 2.6.1.6, 2.6.1.67), encoded by ERR2221156.contigs.RAST.CDS.513.
- 4-methyl-2-oxopentanoate + Coenzyme A + Nicotinamide adenine dinucleotide <-> Carbon dioxide + Isovaleryl-CoA + Nicotinamide adenine dinucleotide - reduced in the cytosol. 2-oxoisovalerate dehydrogenase (acylating; 4-methyl-2-oxopentaoate) (EC 1.2.1.25), no gene assigned.
- (R)-2,3-Dihydroxy-3-methylpentanoate -> 3-methyl-2-oxopentanoate + Water in the cytosol. Dihydroxy-acid dehydratase (2,3-dihydroxy-3-methylpentanoate) (EC 4.2.1.9), encoded by ERR2221156.contigs.RAST.CDS.512.
- 3-hydroxy-2-methylpropanoate + Nicotinamide adenine dinucleotide -> 2-methyl-3-oxopropanoate + proton + Nicotinamide adenine dinucleotide - reduced in the cytosol. 3 hydroxyisobutyrate dehydrogenase (EC 1.1.1.31), encoded by ERR2221156.contigs.RAST.CDS.470 or ERR2221156.contigs.RAST.CDS.2619.
- 2-methyl-3-oxopropanoate + Coenzyme A + Nicotinamide adenine dinucleotide -> Carbon dioxide + Nicotinamide adenine dinucleotide - reduced + Propanoyl-CoA in the cytosol. methylmalonate-semialdehyde dehydrogenase (EC 1.2.1.27), encoded by ERR2221156.contigs.RAST.CDS.2794.
- 3-Carboxy-2-hydroxy-4-methylpentanoate + Nicotinamide adenine dinucleotide <-> 3-Carboxy-4-methyl-2-oxopentanoate + proton + Nicotinamide adenine dinucleotide - reduced in the cytosol. 3-isopropylmalate dehydrogenase (EC 1.1.1.85), encoded by ERR2221156.contigs.RAST.CDS.2270.
- 3-Carboxy-4-methyl-2-oxopentanoate + proton -> 4-methyl-2-oxopentanoate + Carbon dioxide in the cytosol. 2-Oxo-4-methyl-3-carboxypentanoate decarboxylation (EC 1.1.1.85), no gene assigned.
- 3-Carboxy-2-hydroxy-4-methylpentanoate <-> 2-Isopropylmaleate + Water in the cytosol. 3-isopropylmalate dehydratase (EC 4.2.1.33), encoded by ERR2221156.contigs.RAST.CDS.2268 or ERR2221156.contigs.RAST.CDS.2269 or (ERR2221156.contigs.RAST.CDS.2269 and ERR2221156.contigs.RAST.CDS.2268).
- 2-Isopropylmaleate + Water <-> 3-Carboxy-3-hydroxy-4-methylpentanoate in the cytosol. 2-isopropylmalate hydratase (EC 4.2.1.33), encoded by ERR2221156.contigs.RAST.CDS.2268 or ERR2221156.contigs.RAST.CDS.2269 or (ERR2221156.contigs.RAST.CDS.2268 and ERR2221156.contigs.RAST.CDS.2269).
- (R)-2,3-Dihydroxy-3-methylbutanoate + Nicotinamide adenine dinucleotide phosphate <-> (S)-2-Acetolactate + proton + Nicotinamide adenine dinucleotide phosphate - reduced in the cytosol. ketol-acid reductoisomerase (2,3-dihydroxy-3-methylbutanoate) (EC 1.1.1.86), encoded by ERR2221156.contigs.RAST.CDS.509.
- (S)-2-Acetolactate + Thiamine diphosphate <-> Hydroxy ethyl Thiamin diphosphate + Pyruvate in the cytosol. 2-Acetolactate pyruvate-lyase (carboxylating) (EC 2.2.1.6), encoded by ((ERR2221156.contigs.RAST.CDS.515 or ERR2221156.contigs.RAST.CDS.1982 or ERR2221156.contigs.RAST.CDS.2273) and (ERR2221156.contigs.RAST.CDS.1981 or ERR2221156.contigs.RAST.CDS.2274 or ERR2221156.contigs.RAST.CDS.514)) or ERR2221156.contigs.RAST.CDS.2931.
- 2-Oxobutanoate + Hydroxy ethyl Thiamin diphosphate <-> (S)-2-Aceto-2-hydroxybutanoate + Thiamine diphosphate in the cytosol. (S)-2-Aceto-2-hydroxybutanoate pyruvate-lyase (carboxylating) (EC 2.2.1.6), encoded by (ERR2221156.contigs.RAST.CDS.1981 or ERR2221156.contigs.RAST.CDS.514 or ERR2221156.contigs.RAST.CDS.2274) and (ERR2221156.contigs.RAST.CDS.1982 or ERR2221156.contigs.RAST.CDS.2273 or ERR2221156.contigs.RAST.CDS.515).
- proton + Pyruvate + Thiamine diphosphate -> Carbon dioxide + Hydroxy ethyl Thiamin diphosphate in the cytosol. pyruvatethiamin diphosphate acetaldehydetransferase (EC 2.2.1.6), encoded by ERR2221156.contigs.RAST.CDS.2640 or ((ERR2221156.contigs.RAST.CDS.514 or ERR2221156.contigs.RAST.CDS.2274 or ERR2221156.contigs.RAST.CDS.1981) and (ERR2221156.contigs.RAST.CDS.2273 or ERR2221156.contigs.RAST.CDS.1982 or ERR2221156.contigs.RAST.CDS.515)) or ERR2221156.contigs.RAST.CDS.2931 or ERR2221156.contigs.RAST.CDS.2311.
- S-Acetyldihydrolipoamide + Thiamine diphosphate -> Hydroxy ethyl Thiamin diphosphate + lipoamide in the cytosol. Lipoamide synthase (EC 1.2.4.1), encoded by ERR2221156.contigs.RAST.CDS.2311.
- (S)-2-Acetolactate <-> 2-Oxo-3-hydroxyisovalerate in the cytosol. (S)-2-Acetolactate isomerase (EC 5.4.99.3, 1.1.1.86), encoded by ERR2221156.contigs.RAST.CDS.509.
- (R)-2,3-Dihydroxy-3-methylbutanoate + Nicotinamide adenine dinucleotide phosphate <-> 2-Oxo-3-hydroxyisovalerate + proton + Nicotinamide adenine dinucleotide phosphate - reduced in the cytosol. ketol-acid reductoisomerase (2,3-dihydroxy-3-methylbutanoate) (EC 1.1.1.86), encoded by ERR2221156.contigs.RAST.CDS.509.
- 2-methylacetoacetyl-CoA(4-) + Coenzyme A -> Acetyl-CoA + Propanoyl-CoA in the cytosol. 2-Methylacetyl-CoA thiolase (EC 2.3.1.16), encoded by ERR2221156.contigs.RAST.CDS.4371 or ERR2221156.contigs.RAST.CDS.2714 or ERR2221156.contigs.RAST.CDS.2620 or ERR2221156.contigs.RAST.CDS.471.
- Coenzyme A + 3-oxopropanoate + Nicotinamide adenine dinucleotide -> Acetyl-CoA + Carbon dioxide + Nicotinamide adenine dinucleotide - reduced in the cytosol. methylmalonate-semialdehyde dehydrogenase (malonic semialdehyde) (EC 1.2.1.27), encoded by ERR2221156.contigs.RAST.CDS.2794.